L-serine biosynthesis in Treponema maltophilum ATCC 51939

Class: Amino-acid biosynthesis. Proteins placed by automatic annotation (unreviewed entries).

Sub-pathway: L-serine from 3-phospho-D-glycerate
Step 2 of 3: phosphoserine transaminase (EC 2.6.1.52). Genes: serC (HMPREF9194_02027, S3K414)
  O-phospho-L-serine + 2-oxoglutarate = 3-phosphooxypyruvate + L-glutamate [RHEA:14329]
  4-(phosphooxy)-L-threonine + 2-oxoglutarate = (R)-3-hydroxy-2-oxo-4-phosphooxybutanoate + L-glutamate [RHEA:16573]
